Traes_1AL_6B108514B targets (part 12 of 16)
Triticum aestivum, PlantRegMap

Genes with the motif in their promoter, continued:
Traes_1BS_1955031B1, Traes_2DS_8DCB85D1D1, EPlTAEG00000005598, Traes_3DL_6DC2C7F12, Traes_1DS_162EDB320, Traes_1BS_9BEF35750, Traes_5DL_85A376F73, Traes_2DS_970A1A8BC, Traes_5DL_0BDDB3ADF, Traes_6DL_4BEFF0A7F, Traes_6AL_3357B534B, Traes_2DL_BD2240F9D, TRAES3BF098400010CFD_TG, Traes_2BL_D050FD5CB, Traes_1DS_6C2231368, EPlTAEG00000000828, Traes_3DL_617A13231, Traes_6BS_4B49621A7, EPlTAEG00000007266, Traes_4BS_9831A28AE, Traes_4BL_4E5E97E14, Traes_6AS_1537629B3, Traes_4BS_F2522401C, Traes_4AL_99942CBEA, Traes_2BL_28B398D53,
Traes_6AL_1C51A2182, Traes_1BL_71EF97B701, Traes_6DL_D582C5427, Traes_7DL_BE9C1E413, Traes_7BL_57F31555F, TRAES3BF060600140CFD_g, Traes_1BL_2B7961A65, Traes_2AL_E6C281385, Traes_1BS_372696711, EPlTAEG00000008439, Traes_2DL_AAA095E67, Traes_7AL_FF70DC7CF, Traes_5DL_71389BFD4, Traes_2AL_3C99F42A5, EPlTAEG00000010042, Traes_2BL_F5F4144C8, EPlTAEG00000007554, Traes_6AL_BA6465E821, Traes_4DS_77C8E7026, Traes_1BS_A2F5A3F39, Traes_1AL_F1970FAAB, Traes_4BL_3035EBEFD, Traes_7BL_DF4C76175, TRAES3BF065800060CFD_g, Traes_2AL_C0BC1CE02,
Traes_2BS_C53977249, Traes_7AL_60BC522E3, Traes_7AL_C81A9E290, Traes_2DL_12A2C7A7A, Traes_4DS_DC3C9DC42, TRAES3BF069600090CFD_g, Traes_2DS_A30883A61, Traes_1DL_A1E16EA09, Traes_2DS_474888DDA, Traes_4BL_96CA397DA, Traes_2DL_7A2B79BC6, Traes_7DL_E960C9C81, Traes_1BL_EC125997C, Traes_5AL_75FB3E64E, EPlTAEG00000007121, Traes_4DL_36D5EAC55, Traes_2AL_AA9826E22, Traes_4DS_8290A2CC9, Traes_1BL_61B30AFFE, TRAES3BF098400010CFD_g, Traes_1DL_AC5EC9D97, TRAES3BF144700050CFD_g, TRAES3BF030400050CFD_g, Traes_4AS_1C63E8B90, Traes_5BL_8D6E9ADF1,
Traes_4DS_60E7A8D88, Traes_6DS_780824F8F, Traes_6DS_F10588D28, TRAES3BF092500080CFD_g, Traes_7BS_60577DBAE, Traes_7AS_AAB8ACBF5, Traes_4DL_CFA19981D, Traes_6AS_3A8E07254, Traes_4BS_F35FFC9CD, Traes_6AL_96DC2AECE, Traes_5DL_02F607510, Traes_5BL_CC5BEE88D, Traes_7BS_FD4D967E5, Traes_2DL_489577E46, Traes_7AS_2A9C6CD1F, Traes_5BL_1B0C94462, Traes_6BL_F4F4DC40A, EPlTAEG00000004926, Traes_1DS_D488A8ABF, Traes_2DL_1CF6D0B32, Traes_2AL_5095E4A32, Traes_4AL_469155166, Traes_5DL_B1E6692B6, Traes_5DL_05CC237D9, Traes_4AL_DCB0D6E6C,
Traes_7AS_68E8ECBA4, Traes_4DL_02FA951AF, Traes_1AS_A323EF488, Traes_7AL_226028C17, Traes_6BL_2A0F83680, Traes_5DL_0A74AE348, Traes_2DS_15F609E06, Traes_7DS_535C999731, Traes_1DL_E67EE774A, Traes_2DS_7F043C04B, Traes_2DL_36DD958E1, Traes_4AS_063A9B72A, Traes_5DL_846E99E88, Traes_2AL_5BA7E2623, TRAES3BF036000190CFD_g, Traes_1DS_512336834, Traes_2DL_557987E70, Traes_4DS_35269C392, Traes_2BL_F94930AFD, Traes_4BS_BA907F515, Traes_5BL_1992B070F, Traes_2AL_A3F599522, Traes_3DL_D1A2B54DB, Traes_3DS_FC4D5F8FF, EPlTAEG00000003981,
EPlTAEG00000006459, Traes_1DL_619CCC605, TRAES3BF036800170CFD_g, Traes_4BS_FD559B27E, Traes_6BS_995EE923F, EPlTAEG00000005070, Traes_5DS_70A94705D, Traes_5DL_AA35A6840, Traes_5BL_2DE304B58, Traes_3AL_2F5BEA4EC, Traes_1AS_01F03D450, Traes_6AL_0B4E6059D1, Traes_5AS_78CA97493, Traes_1AL_528509EAD, Traes_6BL_EB62B28F2, Traes_2DL_F812A9554, Traes_5BS_676084076, Traes_1DS_35F810075, Traes_2AS_29F0516EB, Traes_3AL_3D57C3D4A, Traes_4AL_39C161D66, Traes_1DS_2A6443F45, Traes_5DS_7A0ECD4AB, Traes_7BS_8558C87E6, Traes_1DS_3FED9FC1C,
Traes_1DS_ACF9E82D8, Traes_6DL_09D4F1804, Traes_6BL_FC4D5F8FF, Traes_5AL_887144AB5, Traes_5AL_42D382466, Traes_2AL_8EC530273, Traes_7AL_4E621A250, Traes_2BS_6C75DDFE1, Traes_7DS_DBD3CC435, EPlTAEG00000008090, Traes_4BS_C0031D503, Traes_5DL_BC501B3FC, Traes_1DS_91902F992, Traes_5DS_90CB888B8, Traes_2AS_9A9B26465, Traes_7DS_8561F9C76, Traes_4DS_646BA8B86, Traes_7AS_E776320F5, Traes_6DL_1047A9614, Traes_4DL_D73F1E523, Traes_4AL_60577DBAE, TRAES3BF059300020CFD_g, Traes_1BL_D1942F1D8, Traes_2DL_2924C6399, Traes_7DL_968225125,
EPlTAEG00000001873, Traes_6AL_162369211, Traes_2AL_66B5C77CB, Traes_4AS_965BCB04D, Traes_7BS_412AFCD8B, EPlTAEG00000005239, EPlTAEG00000009045, EPlTAEG00000005645, Traes_6BS_404C2652F, Traes_2AL_77B113F15, Traes_7AL_3AFCA31C5, Traes_4AS_5971FF832, Traes_4BL_5AF8E2257, Traes_5AL_2C7CD0CA2, Traes_5BL_4E18D2CA5, Traes_1BS_A999A190E, Traes_4DL_CA00023AB, TRAES3BF058100210CFD_g, Traes_1AL_BC3F05396, Traes_7AS_9889BB0FC, Traes_4BS_A77607F84, TRAES3BF042100170CFD_g, Traes_6DS_A52DF7FE4, Traes_1DS_45ECE262E, Traes_6AL_8E665D0BD,
Traes_5DS_417259C76, Traes_1DL_19B4BD837, EPlTAEG00000010029, Traes_4AL_C9E141215, Traes_3AL_2D2506693, Traes_3AS_A41695335, TRAES3BF115600250CFD_g, Traes_7DL_4FA40D743, Traes_7DS_51EB1BAFF, Traes_6BS_19784BBEF, Traes_1DL_5BAB0B6BC, Traes_3DL_796F96EA5, Traes_3AL_AB2BAE660, Traes_2AS_510399D99, Traes_2BS_4FE2184EE, Traes_2DL_D1DF5374B, Traes_6BL_BE7B5324F, Traes_4AL_21D37D8F0, Traes_1BS_44FD05188, Traes_2BL_16A66F73D, Traes_2AS_5CAF7A3671, Traes_6AL_FA5BEA383, Traes_5BL_8965F0A35, Traes_5DS_B99228151, Traes_5DL_70D5BB6FE,
Traes_6AS_073F38977, Traes_7BL_EEB8BBB6B, Traes_5AS_D238844BB, Traes_5DL_D75A4AB54, Traes_2DL_CB0208DE0, Traes_6BL_5A3A0F418, Traes_4DL_8507B1800, Traes_6DS_F5534777D, EPlTAEG00000010111, TRAES3BF178200010CFD_g, Traes_3AL_463EC3BEB, Traes_1DS_6656C1376, Traes_6AS_FAC8A0FF2, Traes_5DL_AD4335AE2, Traes_3AL_16224A14E, Traes_2BS_CCA9B58A3, Traes_2BS_314D1D4F2, TRAES3BF101100100CFD_g, Traes_5DL_1932B12A9, Traes_2BL_FE46FC938, Traes_1AS_6C2BED457, Traes_4AL_D8532D451, TRAES3BF041300010CFD_g, Traes_5BS_49E3F6D8F, Traes_1BL_B1FA57C66,
Traes_6AS_E2D749DA7, Traes_6AS_18398F328, Traes_6AL_5A0F75C79, Traes_5AL_180BD7F29, Traes_4DL_0F92D6E2B, Traes_7DS_CD3796B35, Traes_6DS_2B6F86A1B, Traes_7DS_079C1C6E1, TRAES3BF171700120CFD_g, Traes_1AS_C6B7D474D, Traes_4DL_E2B5A84A8, TRAES3BF092700090CFD_g, TRAES3BF050300020CFD_g, Traes_5DS_568959636, Traes_7AL_EF4F0C73A, Traes_2DL_94F3DAAE6, Traes_2BS_DF3D82D2B, Traes_4DL_36E500776, Traes_2BL_6373BC072, Traes_7DL_BE3A7AD40, Traes_4BL_D4065CF2F, Traes_2DL_828315764, Traes_7BS_95333C551, Traes_6DS_12D7C074E, Traes_1DS_7E7D20DFB,
Traes_6DL_C035E2EAB, Traes_5BL_2748468D7, Traes_6AL_44871230B, Traes_2BS_D9C26DC9C, Traes_4DS_64DBC29E6, Traes_2AS_7A69AF0D3, Traes_6BL_42BED9E13, Traes_7DL_76227125D, Traes_2BL_1A9F38CE7, Traes_3AL_695293D46, TRAES3BF030400100CFD_g, TRAES3BF072300060CFD_g, Traes_4DS_A091B052F, Traes_5DL_14E64F263, Traes_3B_791C6EB75, TRAES3BF116200470CFD_g, EPlTAEG00000000845, Traes_3DL_8B35453E5, Traes_3DS_C148D43AF, Traes_5BL_B587530F4, Traes_2BL_3DDB1826B, Traes_6DL_65AB15A4C, Traes_6DS_C9D764516, Traes_1AL_6D07C7503, Traes_3AL_669FE0293,
Traes_3AL_AFC2204F9, Traes_6DL_9BE52E6A4, Traes_7BL_7E8BDC838, Traes_1BS_DF4C76175, Traes_6BS_B59D85BB7, Traes_2AL_382370BE7, EPlTAEG00000004787, Traes_7AS_BDBF114CB, Traes_3AS_3D5EC76AF, Traes_3DL_B6C03A64A, Traes_3AL_1BD3624BD, Traes_5BL_9FDF53F78, Traes_5DS_71791B9AB, TRAES3BF090300180CFD_g, Traes_7DL_B1472D77B, Traes_3DS_1541648E9, Traes_7DL_E733CFD4C, Traes_5BS_B07DC23E2, Traes_7AS_5A393AF17, Traes_6DL_CF8556BD9, Traes_5DL_FEEC4940A, Traes_7DS_3CDBEB8A4, Traes_6DL_4CD7E2BBE, Traes_2AS_C0D44124A, Traes_4DL_B70EAE46C,
TRAES3BF091600110CFD_g, EPlTAEG00000004658, Traes_7DS_978A054BA, Traes_5BS_65843C3D8, TRAES3BF091800050CFD_g, Traes_1DS_DB14ED6F4, Traes_2DS_AD8820C42, Traes_5BL_700283665, Traes_1DS_FAF0D3449, Traes_3B_8FCD39B95, Traes_1AS_85B551D28, Traes_7DS_83F809A1E, Traes_5DS_E7FDA5B26, Traes_5DL_0FE07B4F4, Traes_6AS_87BF09639, Traes_6BS_875531353, Traes_3DL_E86404153, Traes_1DL_9D09B7E9C, Traes_5DL_202C5B429, Traes_2BL_A60EC6470, Traes_6BL_103CFC261, Traes_2BL_494B4AB35, Traes_1BL_53CECC363, Traes_4AL_CA1B7D645, EPlTAEG00000006101,
Traes_7DL_AF1D10B40, Traes_5AL_209D8CB0C, Traes_1AL_86FC255E9, EPlTAEG00000004687, EPlTAEG00000008134, Traes_5AL_F8FDAC215, Traes_5AL_68A0BD67A, TRAES3BF062300020CFD_g, Traes_5AS_A392958FC, Traes_2AL_E513B22A7, Traes_4DS_8B71AA2E2, Traes_2BL_E9C1389B6, Traes_2BL_0899414CC, Traes_2BS_3B77DC6C3, Traes_1BS_4CE54FDB0, Traes_5DL_586F69506, Traes_3AL_EA617BEC7, Traes_5DL_156E53683, Traes_2DS_0C9126D1A, EPlTAEG00000003873, Traes_2DS_D55319741, Traes_4DL_E36DAA2A0, Traes_5DS_3FA446382, Traes_2DL_478754193, Traes_3AS_3ADF6C8F2,
Traes_1BS_393B41201, Traes_7BS_F0CE62CCC, Traes_2DL_AF092AF67, EPlTAEG00000005953, TRAES3BF152500010CFD_g, Traes_4AS_FA7FADC1A, TRAES3BF030500090CFD_g, Traes_6DL_BA5FBFD7E, Traes_4BS_9B0243EEA, Traes_4DS_0E55B3945, Traes_5AS_45B261612, EPlTAEG00000008458, EPlTAEG00000002688, Traes_4BS_481D51B66, Traes_7BL_60577DBAE, Traes_5DS_2A5895789, Traes_7DS_BB0ADF07C, Traes_1BS_E33523322, Traes_2AL_08989DB5B, Traes_4DS_DB674AE37, Traes_4BS_D85821131, Traes_5DL_21529A726, Traes_4AL_A21C27BCB, Traes_2BS_A577D7F431, Traes_1BL_945D6E152,
EPlTAEG00000000736, Traes_1BL_03512FE8C, EPlTAEG00000004934, Traes_2BL_C38DC137A, Traes_7AS_BC3927933, Traes_7DS_219826521, EPlTAEG00000003752, TRAES3BF035900210CFD_g, Traes_4DL_99D225CFC, Traes_6AS_E5606A01C, Traes_7BL_930A901F7, Traes_5AL_608E48B3B, EPlTAEG00000005614, Traes_5AL_60577DBAE, TRAES3BF177500040CFD_g, TRAES3BF019800030CFD_g, Traes_5DS_009991B35, Traes_3AL_3356EA73C, Traes_4BS_84D2165BB, TRAES3BF050800140CFD_g, Traes_5AL_003899CEC, TRAES3BF046900010CFD_NCG, Traes_4BS_DA552798D, Traes_1BL_54CD82AC3, Traes_1BL_B9D587850,
Traes_5AL_AA8E88E2C, Traes_7DL_18287B4F2, Traes_2AS_C7FDEDE27, Traes_6DL_24C16EA2B, Traes_2AS_74CFDEF20, Traes_5DL_DF776BA87, Traes_4AL_4B23E74CF, Traes_4AL_8094AC297, TRAES3BF005000010CFD_g, Traes_2AS_744F6C927, EPlTAEG00000008916, Traes_7AS_C4D2A06AC, Traes_4AS_A113A90A5, Traes_1BL_B8E5E66B9, Traes_3DS_FFE4A6806, Traes_4AL_7DCBCAF88, Traes_5BL_3C7834F93, TRAES3BF030500020CFD_g, Traes_1DS_F22A3DB6A, Traes_2AL_E9E14464A, Traes_4AL_60ED0EC7C, Traes_5AL_1B03BC4CF, Traes_5DL_34DFCC9F1, EPlTAEG00000006479, Traes_5AL_5C4C1BFCA,
EPlTAEG00000002009, Traes_4BL_9B1FD32C6, Traes_5DL_2D40AC463, Traes_5BL_DBF37656E, Traes_1AL_6F2E87864, Traes_1AL_AB17BBEC1, TRAES3BF006600060CFD_g, Traes_4BS_E0FC47132, TRAES3BF053500190CFD_g, EPlTAEG00000001946, Traes_7BS_77C8E7026, EPlTAEG00000002580, Traes_7DL_1A1F17F97, Traes_2DL_A5C248B66, Traes_3DL_63E088A81, Traes_2BL_6965BCDC0, TRAES3BF084400010CFD_g, Traes_4DS_F615465C4, EPlTAEG00000000096, Traes_1BS_CE144DF81, TRAES3BF086600050CFD_g, TRAES3BF065400160CFD_g, Traes_2BS_4F5812F62, Traes_3DS_71768C5A9, Traes_1AS_7F350F271,
Traes_5BL_64564B1BB, TRAES3BF092700020CFD_g, Traes_2DL_B574C3BD1, Traes_5BL_90FA336C8, TRAES3BF010300030CFD_g, Traes_5BL_2BF4E1C70, EPlTAEG00000003384, Traes_2AL_7D153BBBC, Traes_4DL_0E631805A, Traes_1BS_8BD3F7097, Traes_4AL_9EF43E451, Traes_3AL_832FDE0B1, EPlTAEG00000003882, Traes_2BS_7CBF55D5C, Traes_7BS_5BA8048BE, Traes_2DS_7953B370A, Traes_2BL_3DA258017, Traes_4DL_0AEC31110, TRAES3BF101400020CFD_g, Traes_3DL_7375E28E9, Traes_6BS_D285C4054, Traes_5DL_3D188C339, Traes_6AL_F33967739, EPlTAEG00000008242, Traes_7BL_530E9D7561,
Traes_2AS_18BA58F8D, Traes_6AL_0B7B07528, TRAES3BF066000010CFD_g, Traes_2BS_E84E87A7B, Traes_3AL_DC4AE8C53, Traes_2BL_1ADEB50A6, Traes_2AL_605C25CDF, Traes_3DS_8D5FB9E84, Traes_1BS_CC1B13C13, Traes_2BL_53D505B881, Traes_3AS_AA15BE055, Traes_7DL_6874E0AF7, Traes_5BS_EB8CF1AF21, Traes_5AS_E73817521, EPlTAEG00000010130, TRAES3BF082400060CFD_g, Traes_5DL_DE79437B6, EPlTAEG00000002372, Traes_2AS_630F9C17E, Traes_2BL_F8659E1AC, Traes_1DS_AE591F0C1, TRAES3BF039800010CFD_g, EPlTAEG00000004835, Traes_6AS_BBAFF4FEC, Traes_4BS_CF5BA0988,
Traes_4AS_174B77945, Traes_2AS_D32D110AF, Traes_4BL_C412880AE, Traes_5BL_0948B4BFA, Traes_2AL_6A59A31DB, Traes_2DS_9F6EA1670, Traes_3DS_5A3EE1394, Traes_1AS_EC8891094, Traes_6AL_7DD1D409A, Traes_4BL_CB7BBC8A1, Traes_3AS_3FB15CD54, Traes_5AL_60CD4808F, Traes_2AL_91E6A8ED6, Traes_2BL_C4FC7A0D1, Traes_5DS_5E18A0526, Traes_1DS_23F30242D, Traes_2AL_3E18AC376, Traes_5BL_B984B56DC, Traes_5BL_B978074E7, Traes_4AS_CF13CC74B, Traes_6BL_07BA4F991, Traes_2DS_625B3FD77, Traes_6AS_8DF9B5463, Traes_5AL_33C6EAA3A, Traes_4AL_A1A9045D1,
Traes_4AL_CAA85DA5F, Traes_4AL_2C1777AE2, Traes_3AS_85EDF1E0D, Traes_6AS_605685708, Traes_7BS_F0649F9071, Traes_1DS_275C61002, Traes_4BL_6EF5758BA, Traes_1BL_FF07CFCDF, Traes_2AL_45E1D3E52, Traes_1DL_612948031, Traes_5DL_2A452D09D, Traes_1DS_01A8F10B0, Traes_2DS_4925395EC, Traes_7BL_28C34BF1C, Traes_4BL_B4EEF0095, EPlTAEG00000003837, Traes_1DL_37B9C1613, Traes_5BL_EFE5243F4, Traes_7AS_5AA8F2F37, Traes_6DS_7088F2B17, Traes_6DL_D0AEBD742, Traes_7DL_749DF6429, EPlTAEG00000004688, Traes_5AL_BAEFEBC90, Traes_6AL_BA0836E9E,
Traes_3AS_E58E108F1, Traes_1AL_B6F7929B2, Traes_3AL_C0A34F32A, EPlTAEG00000006299, Traes_1BL_7C8D56CA8, Traes_2AL_512336834, Traes_7DL_15F7E3646, Traes_1BS_A6CD7F6E9, Traes_1AL_D933CF49C, Traes_6BL_4704FF2B4, Traes_1BS_BD9F012EB, TRAES3BF075100060CFD_g, Traes_1BS_7F56C8B50, Traes_5DL_E4CC7D23D, TRAES3BF035400030CFD_g, Traes_7AL_0EF508307, Traes_5BS_24E6B4649, TRAES3BF013300030CFD_g, Traes_5DL_9E57D5944, Traes_5BL_CF41A0816, Traes_3DS_EF958F055, TRAES3BF057600050CFD_g, Traes_3DS_956DCAB38, EPlTAEG00000004271, Traes_7DS_90B21E656,
Traes_1AL_ED72E167A, Traes_2AS_0CA29A19C, Traes_1BL_A93F9F079, Traes_2DL_4117607BD, Traes_7BS_6D0676F00, Traes_5BL_F1C371F46, EPlTAEG00000008411, TRAES3BF108600040CFD_g, Traes_2AL_25382F498, Traes_4BL_2B17F465A, Traes_4BS_3CA3948CC, Traes_2BL_BEDBF4677, Traes_4DL_D5EF79E9E, Traes_2AL_A26170C43, Traes_5DS_5836B48BE, Traes_2AS_053ABFBAC, Traes_5DL_206E807A4, Traes_6DS_4B3B4FE8F, Traes_2DS_97E3E7CFC, Traes_2DS_DE614F3B0, Traes_2BL_5880DAAC3, Traes_7AS_F4277987D, Traes_2DL_0B54293DE, Traes_4AL_E44C6DAD4, TRAES3BF007300280CFD_g,
TRAES3BF116800010CFD_TG, TRAES3BF024700310CFD_g, Traes_4BL_DB9678C4C, Traes_4BL_081108B7A, Traes_3DS_561941A6E, Traes_4BS_F7D1DA4BB, Traes_7DL_61CD835C4, Traes_7AL_4A518CDE1, Traes_4BL_F68753702, Traes_4BL_8D44C3C97, Traes_4BS_D0A3A08A01, Traes_4BL_D3F4F7AB8, Traes_2DL_5B051BFD9, Traes_6BL_F6C8F99A6, Traes_2AL_A9B7A5439, Traes_2BL_AF1862200, TRAES3BF267300010CFD_g, Traes_7AL_D94EE789C, Traes_5AS_F5534777D, Traes_4DL_5EEE1CABA, Traes_2AL_5B9A46790, Traes_5AL_6946D4AF8, Traes_5DS_CB97018C5, Traes_2DL_9A5C3A2A2, Traes_2BS_A7FB874BE,
Traes_1DS_5BEB7E9E7, Traes_1BL_0E654C9C9, Traes_2DS_326E97FCE, Traes_5BS_4B9554248, Traes_4AL_C54588D09, Traes_2AS_4E6023A41, Traes_5BL_4AF9669D4, Traes_6DS_B964E38EB, Traes_4DL_7C8234BD1, Traes_7DL_57C54F1BB, Traes_2DL_A90DB533D, Traes_4BS_E34537698, Traes_2AL_D8CEA64A5, Traes_5DS_16DF86C42, Traes_5DL_2E5C03D37, Traes_4DL_B25F54064, Traes_4BL_44E2F654C, TRAES3BF010800060CFD_g, Traes_6BS_E84494038, Traes_2DL_624D744E9, Traes_5DL_6496B61C4, Traes_5DS_9AC3019A3, Traes_5AL_5447B8965, Traes_5BL_22B258D19, Traes_1AL_5EE9A39A2,
Traes_5BS_D69BF925F, Traes_5BS_3908F9193, Traes_1BS_2B06BFFD4, Traes_2BL_68622D93C, Traes_6DS_EB2792D34, Traes_6BS_BB3268E02, Traes_1AS_F5534777D, Traes_4DS_9C754D573, Traes_1DS_D29705572, Traes_3DS_BCC8E78ED, Traes_2AL_CB84F42D2, Traes_1BS_BF71914E7, Traes_2DL_6D0C1ED2E, Traes_3AS_01D38FBA8, Traes_4BL_94A4E52E6, Traes_2DS_632399075, Traes_1AL_83ECA4669, Traes_2DL_4B485A24E, Traes_4AL_F8252CB1F, EPlTAEG00000008538, Traes_1AL_EE440057B, Traes_1DS_4AE1AE9C8, TRAES3BF077900040CFD_g, Traes_6AL_250541733, Traes_7DS_2A86DD9C8,
EPlTAEG00000006230, Traes_1BS_E114131BB, Traes_2DL_E67BEDAD3, Traes_2BS_03EACFC0E, EPlTAEG00000000428, Traes_7AS_B02D28C1F, Traes_5BL_C3FDCBE71, Traes_6BS_2BCF1B8D0, EPlTAEG00000003326, Traes_4BL_C01E043B6, Traes_4AL_D764DEA51, TRAES3BF009700010CFD_NCG, Traes_1AL_75F9151A0, Traes_5DL_3CC24CBBA, EPlTAEG00000004576, Traes_1DL_808AF52AC, Traes_7DL_2B62A6D74, Traes_1AS_3451447E0, Traes_7AS_DEDCD66A2, Traes_7AL_1C7BD24FB, EPlTAEG00000001979, Traes_2AL_777D7DFBF, Traes_5DS_947703B41, Traes_2DL_4ECC7B8B2, Traes_3B_F4BDF6A19,
Traes_4AL_45EFB118E, Traes_2BL_B60C8C0F6, TRAES3BF171500090CFD_g, Traes_1DL_48C4F4B4E, Traes_2DL_ADFB1BA88, Traes_7BS_6EBE7C904, EPlTAEG00000003342, Traes_1AL_9EA8CBF9E, Traes_2AL_2E2DFB904, Traes_4DS_1360C9100, Traes_4AS_C318715F9, Traes_6DL_43C7643F73, Traes_7DS_3200DD222, Traes_4BS_D94FACCE2, TRAES3BF077900030CFD_g, Traes_2DL_7C4B5032E, Traes_2AL_30C96B5F1, TRAES3BF030600020CFD_g, Traes_5AL_DE8D07259, Traes_4AS_4E621A250, Traes_6DL_556675019, Traes_2DL_FEE7B4960, Traes_4AL_DDFD0B441, Traes_5DS_7DCD92D81, Traes_2DS_EDCBCE9EC,
Traes_5DL_471F55F30, Traes_3AL_0D611A4EF, Traes_6AS_9321C1C5B, Traes_6BL_8346BB31F, Traes_5AS_A21865D2A, Traes_6DS_D88092670, Traes_1BL_079C49828, Traes_2BL_1A87D8FE3, Traes_4AL_BF80EE0D9, Traes_3DL_EDD14F2F3, Traes_4DL_B376E6CF4, TRAES3BF084600040CFD_g, Traes_3DS_676262AEC, Traes_1BL_7E575BD44, Traes_1AL_9A8ECD9A1, Traes_7BL_4D796D920, Traes_7DL_ADFCB28B3, Traes_3AS_D70717386, Traes_2DS_B1CD8F65A, Traes_6DS_FC4D5F8FF, Traes_2AL_A4DD61C33, Traes_5AL_2BC112305, Traes_5DL_913F9E7E1, EPlTAEG00000000481, Traes_5DL_F89ECCA1B,
TRAES3BF080500010CFD_g, TRAES3BF070900190CFD_g, Traes_2AS_D2DB0E357, Traes_6DS_10AF3149F1, Traes_6DS_5878FA87F, TRAES3BF078400020CFD_g, Traes_4AS_D080DDBAA, Traes_1AL_5450D9C86, Traes_2DL_8624BC632, TRAES3BF098400070CFD_g, Traes_7DL_6FB322C06, Traes_5BL_E9E1CC3D7, Traes_1BS_7C71DA159, Traes_5AS_0E5AB93FB, Traes_7DL_DA620801B, TRAES3BF064800190CFD_g, Traes_5BL_BA3B53A1C, Traes_1BS_DF44499A6, Traes_3AL_2CE67E53F, Traes_2BS_2CFAFE2651, Traes_5DS_CBE009155, Traes_6AL_38D4CA514, Traes_7BS_3C649CF2D, Traes_4BS_9D4398CB8, Traes_3AL_92497D630,
Traes_1AS_0AED00720, Traes_4BS_F96B8575F, Traes_5DL_F74C70741, Traes_5DL_05EE63E0B, Traes_3DL_CD4569CE9, Traes_1BL_1E2A556E1, Traes_4BS_7E72F4AB2, TRAES3BF061600130CFD_g, TRAES3BF112600010CFD_g, Traes_5DL_D16AAA6D5, Traes_3DS_FBB9AD176, Traes_5BL_21270EDFB, Traes_2AS_537AE8BE1, Traes_2AS_BE8D336DB, Traes_7BL_77C8E7026, TRAES3BF064700020CFD_RG, Traes_1DL_4A8BEE1B9, Traes_1BS_DB050544B, Traes_6DS_B99EF3F73, Traes_4AS_EEFF04358, Traes_5DL_91F71E89E, Traes_1BS_D52125F85, TRAES3BF011100060CFD_g, Traes_5DS_03139AD0D, Traes_2DS_AF48B8A67,
Traes_3AS_3102EF7A0, Traes_2AL_756078246, Traes_4DS_82B9B88A9, Traes_5BL_57D079E23, Traes_7AL_35165D4BE, Traes_2AL_71A3E431D, Traes_3AL_9F1E0BAE1, EPlTAEG00000001131, Traes_1DL_F9213AB33, Traes_6AS_90AC9B565, Traes_2DS_49766D3F1, Traes_4DL_87D96850A, Traes_6DL_88C59126B, TRAES3BF273600020CFD_NCG, Traes_1AS_9BC6FF489, EPlTAEG00000000197, Traes_1DL_206AA4253, Traes_1AS_CF082160B, Traes_6AS_DD0E6D371, Traes_1BS_680CF6C21, Traes_3DS_01E4B970F, TRAES3BF136600030CFD_g, Traes_4AS_C3F277DE5, Traes_2BS_A586EFE6C, Traes_4BS_5EC01BC81,
Traes_6BL_C99131958, Traes_5BL_A82FE5ABC, Traes_3AL_C4BCD6E5D, Traes_5AL_2F5D59D02, TRAES3BF021300010CFD_g, EPlTAEG00000001858, Traes_1AL_0631D049F, Traes_2BS_009718F07, Traes_4AS_DEA73AA82, Traes_7DS_6C7AE6FF8, Traes_4AL_B61007252, Traes_6DL_AF22388FE, TRAES3BF069600110CFD_g, Traes_7AS_D8BC82BB2, Traes_4AS_8CA501A4C, Traes_7BS_C225A7BA3, Traes_2DL_FB05BCBCD, Traes_4DS_26600563E, Traes_4BS_06255463B, EPlTAEG00000003922, Traes_1BS_41AAD6EE1, Traes_1BL_355420E27, Traes_7DS_ABE007226, Traes_7DS_E331C4F4F, TRAES3BF003200030CFD_g,
Traes_4AL_CAE86948E, Traes_4DL_8D628D287, Traes_6AL_D7175AB99, Traes_5BL_03B778722, Traes_1BL_4CAB28F5F, Traes_2BL_5845E31B3, Traes_7BS_EC4604E92, Traes_7AL_436DA1263, EPlTAEG00000004407, Traes_5AL_5BC4448F5, Traes_2AL_5744581B5, Traes_2BL_167005314, Traes_4BL_87A244E73, Traes_6DL_AF092963E, Traes_1BL_68FE6F389, Traes_2BS_BC9A785AC1, Traes_1AL_8D58E2A6A, Traes_7AL_42231E70D, Traes_2AS_1F702F68F, Traes_5DL_449478BCB, Traes_2BS_68CA27524, Traes_7DS_7BC07005E, Traes_6BS_80E76164B, Traes_4AS_2D14000EC, Traes_2AL_0D5FBEE5A1,
TRAES3BF107900040CFD_g, Traes_4AL_DEB311882, EPlTAEG00000009251, Traes_1AS_3232D5589, EPlTAEG00000000343, Traes_1AS_A29124227, Traes_2AS_12B9898A1, Traes_2DL_89EE0C3AD, Traes_5AS_423283446, Traes_4DS_DF1D6F580, Traes_5DL_F66AAF892, Traes_5BL_D12151D1D, Traes_5BL_4FEA379DF1, Traes_7DL_43C2962F3, Traes_2AS_2DF546886, Traes_7BS_04338CBA3, Traes_6BS_21ED7AD44, Traes_1BS_BFC24753B, Traes_2DL_9515E6EE8, Traes_5DL_FE836DDD9, Traes_6AS_BA49713CC, Traes_7DL_C74CE92CC, Traes_7DS_84FBAFD3D, Traes_5AS_0BE91785A, Traes_6DL_9A2E209E1,
Traes_4DS_A90FD0CBD, Traes_3DL_73ACAB95C, Traes_6AS_C4E6D746E, Traes_1AS_82832A179, Traes_4AL_8E228FA321, Traes_2AL_8DB7678BC, TRAES3BF110700090CFD_g, Traes_5DL_F38B6F5C2, Traes_5BL_39E24046D, Traes_2DS_B16D2DED9, TRAES3BF079700070CFD_g, Traes_3AL_897D08BDF, Traes_2BL_FC4D5F8FF, Traes_2DL_07C68D56E, Traes_6AS_C6FA837C9, Traes_7AS_C87C2FF27, Traes_5DL_83B2CD0A1, Traes_2DL_19E828E7E, Traes_4AL_7C855931B, Traes_6BS_40E235372, Traes_4BL_2E7B3FC9C, Traes_2AL_2A237C1D8, Traes_4BL_95197062C, EPlTAEG00000009395, Traes_6AS_FD8F6B539,
Traes_1DS_07782ABC8, TRAES3BF050300060CFD_g, Traes_2AL_5479C0022, Traes_4AS_124CCE880, Traes_6AL_5E6540D57, EPlTAEG00000008938, Traes_6DS_3B0856CD9, TRAES3BF093600020CFD_TG, Traes_7BS_9F6925B66, EPlTAEG00000002485, Traes_2AL_D1FBC1F7A, TRAES3BF043500040CFD_g, Traes_6DL_7865543E0, EPlTAEG00000001991, Traes_1AL_34FFDFD66, Traes_5BS_5775CC444, Traes_1BS_BA396392C, EPlTAEG00000001679, Traes_7DS_204714684, TRAES3BF010100010CFD_g, Traes_1DS_0E91E3E72, EPlTAEG00000003650, Traes_4AS_0402C0FA6, Traes_2BL_52E3659B0, Traes_7AS_ECEA82A9C,
Traes_4DS_9007098D6, TRAES3BF118400040CFD_g, Traes_2BS_3411E0711, Traes_7DL_A7FAB52F7, Traes_6DL_DE41879252, Traes_1AS_EB5BF274F, Traes_3AL_678BC9BF8, Traes_5BL_D2E15A722, Traes_1AL_F64E07A92, Traes_4DL_FB91C1B94, Traes_4DL_190DC558F, Traes_2DL_DF4808027, EPlTAEG00000002704, Traes_6AS_6618A2CE8, Traes_5AL_E03DE67E2, Traes_4AS_D5F8B2031, Traes_2AL_CFCC2012F, Traes_7DS_8020BEEC2, Traes_5AL_44362F3EE, Traes_5AS_D317F8F22, Traes_7DL_321305370, Traes_6DL_0B24CBA77, Traes_3B_C3CA8A407, Traes_4AL_52116A38A, Traes_4DS_44330DC2B,
Traes_4DS_6F6CAA881, Traes_2DL_4233851FC, Traes_2BS_86A68CFAB, Traes_5BS_8ECE54AC4, Traes_5BL_53780FADE, Traes_6DS_4B08992E2, Traes_4BL_D0EC089BC, Traes_2AL_36868A902, Traes_6AS_F6D631442, Traes_2DS_C0C75D1D7, Traes_4AL_DED61AE35, Traes_1BS_9991B9078, Traes_7BL_14B48C8B2, Traes_1DS_B559C9F6D, Traes_4AL_97FC445F4, Traes_2AL_2F91AF932, EPlTAEG00000000644, Traes_3DL_072DD64E0, Traes_7AS_229528CC1, Traes_2BL_B57DA0C02, TRAES3BF003500010CFD_g, Traes_2AL_305F6E359, Traes_3DL_B2FD2FBFA, EPlTAEG00000005056, EPlTAEG00000010109,
TRAES3BF111600300CFD_g, Traes_6AL_0DC7178A7, Traes_5BS_95A52A87F, Traes_6AL_E10DDF041, EPlTAEG00000003083, Traes_7AS_714D2116D, TRAES3BF051700040CFD_g, Traes_5DL_7F92C0CB9, EPlTAEG00000002830, Traes_1DS_CE96E8BF0, Traes_5DS_619491C04, Traes_2AL_FD659FDD0, Traes_4BL_78DD63002, Traes_3B_6814689F5, Traes_2DS_1B8934289, EPlTAEG00000002104, Traes_6DS_8D90F8B10, Traes_4AL_DB796F1F1, Traes_5BL_CA57AEED6, Traes_7DS_649C86819, Traes_6AS_6F89CC969, Traes_3DS_E756029E7, Traes_5BL_F611D65E0, Traes_1AL_D14E918FD, Traes_7DS_74534FCD3,
TRAES3BF052700290CFD_g, Traes_5BL_EE6DFB02B, TRAES3BF099800050CFD_g, Traes_1BL_623654125, Traes_4AS_29D98BE4B, Traes_5AL_2F926382F, Traes_2AL_78B25BEC4, Traes_6BL_B140FB3BB, Traes_6DL_D0075B3DA, Traes_6DS_188C0F26E, Traes_6BS_65484B795, Traes_1AL_EC04B8096, Traes_2DS_114088E711, Traes_4DL_D0237CA32, TRAES3BF057900050CFD_g, Traes_5AS_1C37CC3BD, Traes_4AL_C76DABBD9, Traes_2BL_7CCA9A0E1, TRAES3BF004300020CFD_TG, TRAES3BF051600050CFD_g, Traes_5DL_CFFABFAA6, Traes_5BL_3F78FBC9D, Traes_6AS_FAF0D3449, Traes_7AL_6101D9D76, Traes_3B_31F5FBAF4,
Traes_3AS_AC193A17B, Traes_4AS_1D121F104, Traes_2DL_5F2DC4CF8, Traes_5BL_65AD61EB7, Traes_2BS_6762A1AAE, Traes_6DL_5A74D7311, Traes_6DL_AA5224316, Traes_5BL_D8830A0DF, Traes_2DL_9A224C8D3, Traes_4BL_ACC8ED9AA1, EPlTAEG00000006032, Traes_1AS_465881263, Traes_1BL_6215D102F, Traes_1DL_C1BE1742F, Traes_1BL_117662398, Traes_4AL_112950ABE, Traes_6AS_39667BBA9, Traes_2BS_980431428, Traes_2BL_6AF8F1F68, TRAES3BF087600010CFD_g, Traes_1AS_FA1341630, EPlTAEG00000000794, Traes_6DL_31C0EE45D1, Traes_6AS_4CD99BEFB1, Traes_6AS_5562B97F7,
Traes_5BL_1C01C0970, Traes_2BS_486296DE7, Traes_1AS_75720A48C, Traes_7BS_E68B446FB, Traes_2DL_46B3054B7, Traes_4DL_16012D6C5, Traes_5DL_0A9F2548F, EPlTAEG00000009467, Traes_4AS_CB2B444C5, EPlTAEG00000000102, Traes_1DS_2E66D8723, Traes_3B_65A89094D2, Traes_6AS_F913347E9, Traes_5DL_C201E3A0E1, Traes_1DL_A1DBDA5EB, Traes_5DL_DE9A8CD90, EPlTAEG00000004663, EPlTAEG00000004029, TRAES3BF090400120CFD_g, Traes_6BL_0D3C3C956, Traes_1AS_880371379, Traes_2BS_3379852DB, Traes_4AS_39E8DE3EC, Traes_1AS_A3C412B41, Traes_1AS_5A379E3F1,
Traes_7AS_503B57D77, Traes_5BL_1638411DC, Traes_4AL_EAAA8D2DB, Traes_7AS_6BEA5CC4A, EPlTAEG00000001162, Traes_6AL_A41B9C1F3, Traes_7DS_E79C19A51, Traes_5BS_4D9778250, Traes_4BL_E642866BF, Traes_3DL_8B8C61B5C, Traes_3DL_FC0A64186, Traes_1BL_4FC8B7868, Traes_6AL_068EBF680, Traes_1AS_F68FB3FF3, Traes_5DL_27D5D7152, Traes_5DS_FC4D5F8FF, Traes_4DS_CC45FE96E, Traes_6AS_A92DEAA15, Traes_2BL_C809718F2, TRAES3BF151200030CFD_g, Traes_4BS_22B82D231, Traes_3DS_8E2352BC11, Traes_4DL_4E03BAD65, Traes_7BL_647E4ADCD, Traes_7DS_DD665CBFB,
Traes_4DL_2F1AFFB8A, Traes_3AS_541E182FC, Traes_3AS_4477663FD, TRAES3BF273200020CFD_g, Traes_4AL_53EED1B26, Traes_1BS_C66F0F878, Traes_7BL_CEA4A206A, Traes_2AL_77AB68EDA, Traes_5DL_AF68D1E45, Traes_1AL_06FED2723, Traes_1BL_B15E6DF461, Traes_4DS_DE3C32EA8, Traes_1DS_6F2879364, Traes_1AS_7DC68BCBF, Traes_2AL_BCC5296F4, Traes_7AL_2BC455DB11, Traes_1DL_3D99126C8, EPlTAEG00000005938, TRAES3BF116200380CFD_g, Traes_7DS_5CB6DD590, Traes_2BL_35E5FE202, Traes_2DS_4CD4C5AAD, Traes_6DL_7662129AC, Traes_2AS_8B481894D, TRAES3BF060400230CFD_g,
EPlTAEG00000005211, Traes_6DL_AED30EAE0, Traes_2AL_AA8161684, Traes_6AL_CACE71FF7, Traes_5BS_3770153FF, Traes_1BL_A30781904, Traes_4AL_EDFBD3F2B, Traes_3AL_9FC82F434, Traes_4DL_CF7C86CD1, EPlTAEG00000006289, Traes_3DL_5AABE9EAE, Traes_7BL_4B34E4AB6, TRAES3BF088600010CFD_g, EPlTAEG00000008398, Traes_1BL_FCD240170, Traes_6BL_D94055950, Traes_1BL_5F8449E10, Traes_2DL_DF44499A62, EPlTAEG00000010088, Traes_5AL_3AB81DF9B, Traes_3DL_A38573F2A, Traes_7DL_A00C4C0C4, Traes_2BL_B83678E52, Traes_6DS_D85643C5A, EPlTAEG00000006781,
Traes_5DL_20774ADF2, Traes_5BL_2D1D16169, Traes_2AL_42F1ED262, Traes_5DL_41AEE3AD2, Traes_4DL_D3206164F, Traes_6BL_DD840863A, Traes_1DS_70BCC8A8C, Traes_6DL_A9902BA1E, Traes_4AL_7B4A6F76A, Traes_6BS_F3A0C6531, Traes_7BL_5A5A096A41, Traes_6BS_69C33B7B0, Traes_4AL_EF34E6286, Traes_2AL_C7E81A177, TRAES3BF027700230CFD_g, Traes_5DL_26D7767C0, Traes_2DL_29D81C76B, Traes_3AS_10C88B68A, Traes_3DL_568959636, EPlTAEG00000010030, Traes_4DL_E3F7CFD0C, Traes_7DL_EF6AA8F4A, Traes_1BL_80EEC6A4B, Traes_1DL_57C4F92D8, Traes_2DL_C46B73FA3,
Traes_6DL_1CCB8CC4B1, Traes_2AS_1B0B9CC11, EPlTAEG00000000951, TRAES3BF082500090CFD_g, Traes_4BL_EC97B7C69, Traes_7AS_603EB3733, Traes_4BS_3EB157F4C, Traes_7DS_884757158, Traes_4DL_E98212880, Traes_4AL_C3FEE3FC8, Traes_5BL_1875109BD, Traes_2AS_2515A52E9, EPlTAEG00000000186, Traes_4BL_E90D6CB861, Traes_2DS_EC4BBF5CF, Traes_7DL_DA39C2B53, Traes_7BS_27CB26083, Traes_4AS_9EEA5E59D, EPlTAEG00000002115, TRAES3BF078700040CFD_g, Traes_1AS_9B0AFF865, Traes_7DL_70490C1C2, Traes_2DS_2BA9E0D54, EPlTAEG00000006697, Traes_5DL_02FDFF8EE1
